Hypericibacter-adhaerens (paromita98/RECONSTRUCTION-OF-GENOME-SCALE-METABOLIC-MODEL): L-valine degradation I
Organism: Hypericibacter adhaerens
21 reactions and 24 genes.

- 2-Oxoglutarate + L-Leucine <-> L-Glutamate + 4MOP in the cytosol. L-Leucine:2-oxoglutarate aminotransferase (EC 2.6.1.42), encoded by NZ_CP042582_1_1066852_1067685.
- 2-Oxoglutarate + L-Valine <-> L-Glutamate + 3-Methyl-2-oxobutanoate in the cytosol. L-Valine:2-oxoglutarate aminotransferase (EC 2.6.1.42), encoded by NZ_CP042582_1_1066852_1067685.
- 2-Oxoglutarate + L-Isoleucine <-> L-Glutamate + 3MOP in the cytosol. L-Isoleucine:2-oxoglutarate aminotransferase (EC 2.6.1.42), encoded by NZ_CP042582_1_1066852_1067685.
- 2-Oxoglutarate + L-3-Amino-isobutyrate <-> L-Glutamate + 3-Oxo-2-methylpropanoate in the cytosol. L-3-Amino-isobutanoate:2-oxoglutarate aminotransferase (EC 2.6.1.22), encoded by NZ_CP042582_1_4076892_4078160.
- NAD + CoA + 3-Oxo-2-methylpropanoate -> CO2 + NADH + Propionyl-CoA in the cytosol. 2-Methyl-3-oxopropanoate:NAD+ oxidoreductase (CoA-propanoylating) (EC 1.2.1.27), encoded by NZ_CP042582_1_1453657_1452206 or NZ_CP042582_1_1991488_1992942 or NZ_CP042582_1_2951513_2950020 or NZ_CP042582_1_2965602_2967047 or NZ_CP042582_1_4032008_4030599 or NZ_CP042582_1_4076537_4075089 or NZ_CP042582_1_5031682_5033133 or NZ_CP042582_1_5062143_5063585 or NZ_CP042582_1_5118393_5119853 or NZ_CP042582_1_5355824_5357293 or NZ_CP042582_1_714560_713142 or NZ_CP042582_1_716219_714801 or NZ_CP042582_1_722173_720722.
- NAD + 3-Hydroxyisobutyrate <-> H+ + NADH + 3-Oxo-2-methylpropanoate in the cytosol. 3-Hydroxy-2-methylpropanoate:NAD+ oxidoreductase (EC 1.1.1.31), encoded by NZ_CP042582_1_3379405_3378527.
- H2O + NAD + CoA + 3-Oxo-2-methylpropanoate -> H+ + NADH + H2CO3 + Propionyl-CoA in the cytosol. 3-Oxopropanoate:NAD+ oxidoreductase (decarboxylating, CoA-acetylating) (EC 1.2.1.27), encoded by NZ_CP042582_1_1453657_1452206 or NZ_CP042582_1_1991488_1992942 or NZ_CP042582_1_2951513_2950020 or NZ_CP042582_1_2965602_2967047 or NZ_CP042582_1_4032008_4030599 or NZ_CP042582_1_4076537_4075089 or NZ_CP042582_1_5031682_5033133 or NZ_CP042582_1_5062143_5063585 or NZ_CP042582_1_5118393_5119853 or NZ_CP042582_1_5355824_5357293 or NZ_CP042582_1_714560_713142 or NZ_CP042582_1_716219_714801 or NZ_CP042582_1_722173_720722.
- NAD + CoA + 3MOP -> CO2 + NADH + 2-Methylbutyryl-CoA in the cytosol. (S)-3-methyl-2-oxopentanoate:NAD+ 2-oxidoreductase (CoA-methylbutanoylating) (EC 1.2.1.25), encoded by (NZ_CP042582_1_2494176_2495123 or NZ_CP042582_1_4568442_4567513) and NZ_CP042582_1_4569327_4567924.
- NAD + CoA + 3-Methyl-2-oxobutanoate -> CO2 + NADH + Isobutyryl-CoA in the cytosol. 3-methyl-2-oxobutanoate:NAD+ oxidoreductase (CoA-mehtylpropanoylating) (EC 1.2.1.25), encoded by (NZ_CP042582_1_2494176_2495123 or NZ_CP042582_1_4568442_4567513) and NZ_CP042582_1_4569327_4567924.
- NAD + CoA + 4MOP -> CO2 + NADH + Isovaleryl-CoA in the cytosol. 4-methyl-2-oxopentanoate:NAD+ oxidoreductase (CoA-mehtylpropanoylating) (EC 1.2.1.25), encoded by (NZ_CP042582_1_2494176_2495123 or NZ_CP042582_1_4568442_4567513) and NZ_CP042582_1_4569327_4567924.
- (S)-3-Hydroxybutyryl-CoA <-> H2O + Crotonyl-CoA in the cytosol. (S)-3-Hydroxybutanoyl-CoA hydro-lyase (EC 4.2.1.55), encoded by NZ_CP042582_1_3232088_3231441 or NZ_CP042582_1_5069390_5068545.
- (R)-3-Hydroxybutanoyl-CoA <-> H2O + Crotonyl-CoA in the cytosol. (3R)-3-Hydroxybutanoyl-CoA hydro-lyase (EC 4.2.1.55), encoded by NZ_CP042582_1_3232088_3231441 or NZ_CP042582_1_5069390_5068545.
- H2O + H+ + Crotonyl-CoA <-> 3-Hydroxybutanoyl-CoA in the cytosol. rxn03874 (EC 4.2.1.55), encoded by NZ_CP042582_1_3232088_3231441 or NZ_CP042582_1_5069390_5068545.
- H2O + 3-Hydroxypropanoyl-CoA -> 2 H+ + CoA + Hydracrylic acid in the cytosol. rxn02260 (EC 3.1.2.4), encoded by NZ_CP042582_1_3380453_3379434.
- H2O + 3-Hydroxypropanoyl-CoA -> 2 H+ + CoA + Hydracrylic acid in the cytosol. rxn02261 (EC 3.1.2.4), encoded by NZ_CP042582_1_3380453_3379434.
- H+ + NADH + Tiglyl-CoA -> NAD + 2-Methylbutyryl-CoA in the cytosol. 2-methyl-branched-chain-acyl-CoA:NAD+ 2-oxidoreductase (EC 1.3.8.5, 1.3.1.52), no gene assigned.
- H2O + 3-Hydroxyisobutyryl-CoA -> 2 H+ + CoA + 3-Hydroxyisobutyrate in the cytosol. 3-Hydroxy-2-methylpropanoyl-CoA hydrolase (EC 3.1.2.4), encoded by NZ_CP042582_1_3380453_3379434.
- H2O + (S)-3-Hydroxyisobutyryl-CoA -> H+ + CoA + 3-Hydroxyisobutyrate in the cytosol. (S)-3-Hydroxyisobutyryl-CoA hydrolase (EC 3.1.2.4), encoded by NZ_CP042582_1_3380453_3379434.
- H2O + 3-Hydroxyisobutyryl-CoA -> 2 H+ + CoA + (2R)-3-hydroxy-2-methylpropanoate in the cytosol. 3-Hydroxy-2-methylpropanoyl-CoA hydrolase (EC 3.1.2.4), encoded by NZ_CP042582_1_3380453_3379434.
- NAD + (2R)-3-hydroxy-2-methylpropanoate <-> H+ + NADH + (2S)-2-methyl-3-oxopropanoate in the cytosol. 3-Hydroxy-2-methylpropanoate:NAD+ oxidoreductase (EC 1.1.1.35), encoded by NZ_CP042582_1_2038860_2039690 or NZ_CP042582_1_3379405_3378527 or NZ_CP042582_1_4930486_4931340.
- NAD + CoA + (2S)-2-methyl-3-oxopropanoate -> CO2 + NADH + Propionyl-CoA in the cytosol. (S)-Methylmalonate semialdehyde:NAD+ oxidoreductase (CoA-propanoylating) (EC 1.2.1.27), encoded by NZ_CP042582_1_1453657_1452206 or NZ_CP042582_1_1991488_1992942 or NZ_CP042582_1_2951513_2950020 or NZ_CP042582_1_2965602_2967047 or NZ_CP042582_1_4032008_4030599 or NZ_CP042582_1_4076537_4075089 or NZ_CP042582_1_5031682_5033133 or NZ_CP042582_1_5062143_5063585 or NZ_CP042582_1_5118393_5119853 or NZ_CP042582_1_5355824_5357293 or NZ_CP042582_1_714560_713142 or NZ_CP042582_1_716219_714801 or NZ_CP042582_1_722173_720722.

Genes: NZ_CP042582_1_1453657_1452206, NZ_CP042582_1_1991488_1992942, NZ_CP042582_1_2951513_2950020, NZ_CP042582_1_2965602_2967047, NZ_CP042582_1_4032008_4030599, NZ_CP042582_1_4076537_4075089, NZ_CP042582_1_5031682_5033133, NZ_CP042582_1_5062143_5063585, NZ_CP042582_1_5118393_5119853, NZ_CP042582_1_5355824_5357293, NZ_CP042582_1_714560_713142, NZ_CP042582_1_716219_714801, NZ_CP042582_1_722173_720722, NZ_CP042582_1_1066852_1067685, NZ_CP042582_1_2494176_2495123, NZ_CP042582_1_4568442_4567513, NZ_CP042582_1_4569327_4567924, NZ_CP042582_1_3379405_3378527, NZ_CP042582_1_3232088_3231441, NZ_CP042582_1_5069390_5068545, NZ_CP042582_1_3380453_3379434, NZ_CP042582_1_4076892_4078160, NZ_CP042582_1_2038860_2039690, NZ_CP042582_1_4930486_4931340